# Apoptosis - fly - Bombus affinis (rusty patched bumble bee)
KEGG pathway baff04214
Organism: Bombus affinis (rusty patched bumble bee) (Eukaryotes > Animals > Insects > Hymenoptera)
Projected from a reference pathway through KEGG orthologs, so not all of it need apply to this organism.
Class: Cellular Processes > Cell growth and death

Apoptosis, or programmed cell death, is a critical factor in homeostasis in all multicellular organisms, playing a crucial role in removing excess unwanted cells without stimulation of an immune response. Caspases are the central components of the apoptotic response. In Drosophila, Dark promotes activation of the initiator caspase Dronc. Drosophila inhibitor of apoptosis protein 1 (DIAP1) inhibits Dronc and the effector caspases Drice and Dcp-1. RHG family proteins such as Rpr, Hid, Grim, Sickle, and Jafrac-2 promote cell death, in part by disrupting DIAP1's ability to inhibit caspase activity. Proapoptotic proteins such as caspases and RHG proteins are regulated through multiple pathways. The Drosophila steroid hormone ecdysone mediates cell death by controling the up-regulation of a number of proapoptotic genes. Cytotoxic stress such as DNA damage can activate P53, which in turn induces the expression of RHG genes. Eiger can initiate cell death through an IAP-sensitive cell death pathway via JNK signaling. Hid, a member of the RHG family, is negatively regulated by the epidermal growth factor (EGF) receptor-dependent survival signaling and positively regulated by the tumor suppressors Hippo, Salvador, and Warts.

Interactions and regulation (reference wiring, genes placed by orthology):
- Ecr induces expression of Dronc, Eip74EF, br and Eip93F.
- Eip93F induces expression of Dark, Dronc and 126914731 [CASP7]/126920924 [CASP7].
- br induces expression of Dronc and 126914731 [CASP7]/126920924 [CASP7].
- Eip74EF induces expression of 126914731 [CASP7]/126920924 [CASP7].
- 126916373 [BUFFY] inhibits Drp1.
- 126916373 [BUFFY] indirectly inhibits Dark.
- Dark activates Dronc.
- Dronc activates 126914731 [CASP7]/126920924 [CASP7].
- 126914731 [CASP7]/126920924 [CASP7] inhibits bic, 126921429 [LMNB], eIF5 and Parp1.
- PEK activates crc.
- crc inhibits and represses expression of 126928325 [XIAP].
- 126928325 [XIAP] inhibits 126914731 [CASP7]/126920924 [CASP7] and Traf4.
- 126928325 [XIAP] inhibits Dronc by ubiquitination.
- Traf4 activates Ask1.
- Ask1 indirectly activates bsk.
- bsk activates Jra and kay by phosphorylation.
- kay induces expression of 126921856 [DUSP10].
- 126921856 [DUSP10] inhibits bsk.
- Jra induces expression of 126921856 [DUSP10].
- HtrA2 inhibits 126928325 [XIAP].
- Dredd activates 126914731 [CASP7]/126920924 [CASP7].
- Egfr activates Ras85D.
- Ras85D activates Raf.
- Raf activates rl.
- The complex of hpo + 126921754 [SAV1] + wts inhibits and represses expression of 126928325 [XIAP].
- egr activates wgn.
- wgn activates 126914697 [TRAF6].
- 126914697 [TRAF6] activates the complex of Tab2 + 126922138 [MAP3K7].
- 126922138 [MAP3K7] activates 126916776 [MAP2K7] by phosphorylation.
- 126916776 [MAP2K7] activates bsk by phosphorylation.

Genes:
- Ecr (126925341): ecdysone receptor-like isoform X1 [K14034]
- Dronc (126922379): caspase-6 [K20009; EC 3.4.22.-]
- Eip74EF (126916644): ecdysone-induced protein 74EF isoform X1 [K09428]
- br (126922703): broad-complex core protein isoforms 1/2/3/4/5 isoform X1 [K02174]
- Eip93F (126923944): mushroom body large-type Kenyon cell-specific protein 1 isoform X1 [K20015]
- 126914731: caspase-1-like [K04397; EC 3.4.22.60]
- 126920924: caspase-like [K04397; EC 3.4.22.60]
- Dark (126918189): apoptotic protease-activating factor 1 isoform X1 [K02084]
- 126916373: uncharacterized protein LOC126916373 isoform X1 [K20017]
- Drp1 (126919222): dynamin-1-like protein [K17065; EC 3.6.5.5]
- Marf (126917780): transmembrane GTPase Marf isoform X1 [K06030; EC 3.6.5.-]
- CytC (126916612): cytochrome c [K08738]
- 126916615: cytochrome c iso-1/iso-2-like [K08738]
- Tspo (126916324): translocator protein [K05770]
- AIF (126915588): apoptosis-inducing factor 1, mitochondrial [K04727; EC 1.-.-.-]
- Miro (126917183): mitochondrial Rho GTPase isoform X1 [K07870; EC 3.6.5.-]
- Bruce (126921701): baculoviral IAP repeat-containing protein 6 isoform X1 [K10586; EC 2.3.2.23]
- PEK (126920847): eukaryotic translation initiation factor 2-alpha kinase [K08860; EC 2.7.11.1]
- crc (126928947): activating transcription factor of chaperone isoform X1 [K04374]
- HtrA2 (126924130): serine protease HTRA2, mitochondrial [K08669; EC 3.4.21.108]
- 126928325: baculoviral IAP repeat-containing protein 7-A-like [K04725; EC 2.3.2.27]
- Dredd (126915901): caspase-8-like [K04398; EC 3.4.22.61]
- 126921214: caspase-1-like [K20008; EC 3.4.22.-]
- bic (126915641): transcription factor BTF3 homolog 4-like [K01527]
- eIF5 (126920681): eukaryotic translation initiation factor 5 [K03262]
- 126921429: lamin Dm0-like isoform X1 [K07611]
- Parp1 (126919627): poly [ADP-ribose] polymerase isoform X1 [K24070; EC 2.4.2.30]
- Egfr (126915532): epidermal growth factor receptor isoform X1 [K04361; EC 2.7.10.1]
- Ras85D (126918679): ras-like protein 1 [K07827]
- Raf (126916201): raf homolog serine/threonine-protein kinase Raf [K04365; EC 2.7.11.1]
- rl (126916004): mitogen-activated protein kinase 1 [K04371; EC 2.7.11.24]
- hpo (126927050): serine/threonine-protein kinase 3 isoform X1 [K04412]
- 126921754: scaffold protein salvador-like isoform X1 [K16686]
- wts (126913992): serine/threonine-protein kinase Warts-like [K08791; EC 2.7.11.1]
- Traf4 (126916945): TNF receptor-associated factor 4 isoform X1 [K09848]
- Ask1 (126924162): mitogen-activated protein kinase kinase kinase 15 isoform X1 [K04426; EC 2.7.11.25]
- egr (126918101): protein eiger isoform X1 [K16678]
- wgn (126926002): tumor necrosis factor receptor superfamily member wengen [K16679]
- 126914697: TNF receptor-associated factor 6-like isoform X1 [K03175; EC 2.3.2.27]
- 126922138: mitogen-activated protein kinase kinase kinase 7-like [K04427; EC 2.7.11.25]
- Tab2 (126923182): TGF-beta-activated kinase 1 and MAP3K7-binding protein 2-like isoform X1 [K04404]
- 126916776: dual specificity mitogen-activated protein kinase kinase hemipterous-like [K04431; EC 2.7.12.2]
- bsk (126916289): uncharacterized protein LOC126916289 isoform X1 [K04440; EC 2.7.11.24]
- Jra (126920213): transcription factor Jun [K04448]
- kay (126921623): transcription factor kayak isoform X1 [K09031]
- 126921856: dual specificity protein phosphatase 10 isoform X1 [K20216; EC 3.1.3.16, 3.1.3.48]
- tefu (126924088): serine-protein kinase ATM isoform X1 [K04728; EC 2.7.11.1]
- 126923544: serine/threonine-protein kinase atr isoform X1 [K06640; EC 2.7.11.1]
